XMP biosynthesis via de novo pathway in marine gamma proteobacterium HTCC2143

Class: Purine metabolism. Proteins placed by automatic annotation (unreviewed entries).

Sub-pathway: XMP from IMP
Step 1 of 1: IMP dehydrogenase (EC 1.1.1.205). Genes: guaB (GP2143_08329, A0YCM3)
  IMP + NAD(+) + H2O = XMP + NADH + H(+) [RHEA:11708]
